Organism: Populus trichocarpa
Source: MapMan bin assignment (PLAZA 5.0)

Genes assigned to this bin (1):
- LOC7468590 (DExH-box ATP-dependent RNA helicase DExH11)

MapMan bin: RNA processing > RNA surveillance > exosome complex > associated co-factor activities > SUPERKILLER (SKI) regulation complex > RNA helicase component SKI2
Identifier: 16.4.1.2.6.1
Parent bin: RNA processing > RNA surveillance > exosome complex > associated co-factor activities > SUPERKILLER (SKI) regulation complex
